Organism: Upupa epops. Proteins placed by automatic annotation (unreviewed entries).

Member: protein xylosyltransferase (EC 2.4.2.26). Genes: Xylt2 (UPUEPO_R03020, A0A7K6ANA0), Xylt1 (UPUEPO_R14049, A0A7K6B9G4)
  L-seryl-[protein] + UDP-alpha-D-xylose = 3-O-(beta-D-xylosyl)-L-seryl-[protein] + UDP + H(+) [RHEA:50192]

Pathway: chondroitin sulfate biosynthesis (glycan metabolism) in Upupa epops.
